# Cell cycle organisation > mitosis and meiosis > meiotic recombination > meiotic crossover > RTR Holliday junction dissolution complex

Organism: Saccharum spontaneum
Source: MapMan bin assignment (PLAZA 5.0)

Cell cycle organisation > mitosis and meiosis > meiotic recombination > meiotic crossover > RTR Holliday junction dissolution complex > helicase component RecQ4A (1):
- Sspon.04G0018730-3D

Cell cycle organisation > mitosis and meiosis > meiotic recombination > meiotic crossover > RTR Holliday junction dissolution complex > topoisomerase component TOP3-alpha (3):
- Sspon.01G0003730-2B
- Sspon.01G0003730-4D
- Sspon.01G0003730-3C

Cell cycle organisation > mitosis and meiosis > meiotic recombination > meiotic crossover > RTR Holliday junction dissolution complex > non-catalytic component RMI1 (2):
Sspon.05G0026340-2C Sspon.05G0026350-1B

Cell cycle organisation > mitosis and meiosis > meiotic recombination > meiotic crossover > RTR Holliday junction dissolution complex > non-catalytic accessory component RMI2 (2):
Sspon.01G0046330-1B Sspon.01G0046330-2D

Identifier: 13.3.5.5.3
Parent bin: Cell cycle organisation > mitosis and meiosis > meiotic recombination > meiotic crossover
Child terms with annotated genes: Cell cycle organisation > mitosis and meiosis > meiotic recombination > meiotic crossover > RTR Holliday junction dissolution complex > helicase component RecQ4A (1); Cell cycle organisation > mitosis and meiosis > meiotic recombination > meiotic crossover > RTR Holliday junction dissolution complex > topoisomerase component TOP3-alpha (3); Cell cycle organisation > mitosis and meiosis > meiotic recombination > meiotic crossover > RTR Holliday junction dissolution complex > non-catalytic component RMI1 (2); Cell cycle organisation > mitosis and meiosis > meiotic recombination > meiotic crossover > RTR Holliday junction dissolution complex > non-catalytic accessory component RMI2 (2)
